One subsystem of Roseitalea-porphyridii (paromita98/RECONSTRUCTION-OF-GENOME-SCALE-METABOLIC-MODEL), a genome-scale metabolic model of Roseitalea porphyridii: 3 reactions.

1. ATP:D-fructose 6-phosphotransferase, EC 2.7.1.4
   ATP + D-Fructose => H+ + ADP + D-fructose-6-phosphate  (cytosol)
   KEGG R00760; MetaNetX MNXR106668

2. ATP:D-fructose 6-phosphotransferase, EC 2.7.1.4
   ATP + D-Fructose => H+ + ADP + 6-O-phosphonato-beta-D-fructofuranose  (cytosol)

3. ATP:D-fructose 6-phosphotransferase, EC 2.7.1.4
   ATP + FRUCTOSE => H+ + ADP + 6-O-phosphonato-beta-D-fructofuranose  (cytosol)

Subsystem: sucrose degradation I (sucrose phosphotransferase)